Organism: Alloacidobacterium dinghuense. Proteins placed by automatic annotation (unreviewed entries).

Sub-pathway: sirohydrochlorin from precorrin-2
Step 1 of 1: precorrin-2 dehydrogenase (EC 1.3.1.76). Genes: H7849_25665 (A0A7G8BIF5)
  precorrin-2 + NAD(+) = sirohydrochlorin + NADH + 2 H(+) [RHEA:15613]

Pathway: siroheme biosynthesis (porphyrin-containing compound metabolism) in Alloacidobacterium dinghuense.
